Protoporphyrin-IX biosynthesis in Dictyostelium purpureum

Class: Porphyrin-containing compound metabolism. Proteins placed by automatic annotation (unreviewed entries).

Sub-pathway: 5-aminolevulinate from glycine
Step 1 of 1: 5-aminolevulinate synthase (EC 2.3.1.37). Genes: DICPUDRAFT_47154 (F0ZHZ2)
  succinyl-CoA + glycine + H(+) = 5-aminolevulinate + CO2 + CoA [RHEA:12921]

Sub-pathway: coproporphyrinogen-III from 5-aminolevulinate
Step 1 of 4: porphobilinogen synthase (EC 4.2.1.24). Genes: DICPUDRAFT_86266 (F0ZAL3)
  2 5-aminolevulinate = porphobilinogen + 2 H2O + H(+) [RHEA:24064]
Step 4 of 4: uroporphyrinogen decarboxylase (EC 4.1.1.37). Genes: DICPUDRAFT_150614 (F0ZGS8)
  uroporphyrinogen III + 4 H(+) = coproporphyrinogen III + 4 CO2 [RHEA:19865]

Sub-pathway: protoporphyrin-IX from protoporphyrinogen-IX
Step 1 of 1: protoporphyrinogen oxidase (EC 1.3.3.4). Genes: DICPUDRAFT_154455 (F0ZRD3)
  protoporphyrinogen IX + 3 O2 = protoporphyrin IX + 3 H2O2 [RHEA:25576]

Not placed at a step:
Other members. Genes: DICPUDRAFT_91609 (F0ZES7), DICPUDRAFT_154791 (F0ZS98), DICPUDRAFT_156706 (F0ZX77)
